Pathway: Glutathione metabolism - Streptomyces cathayae
KEGG pathway scay00480
Organism: Streptomyces cathayae (Prokaryotes > Bacteria > Actinomycetota > Streptomyces)
Derived from the reference map by orthology, which does not show that the pathway is active here.
Only part of this genome's gene assignments is listed here.
Class: Metabolism > Metabolism of other amino acids

Reactions:
- L-Glutamate => gamma-L-Glutamyl-L-cysteine. ATP + L-Glutamate + L-Cysteine <=> ADP + Orthophosphate + gamma-L-Glutamyl-L-cysteine (R00894, EC 6.3.2.2). Catalysed by glutamate---cysteine ligase: egtA (PYS65_02615).
- Glutathione => Cys-Gly + L-Glutamate. Glutathione + H2O <=> Cys-Gly + L-Glutamate (R00494, EC 3.4.19.13). Catalysed by gamma-glutamyltranspeptidase / glutathione hydrolase: ggt (PYS65_05775).
- Cys-Gly => Glycine + L-Cysteine. Cys-Gly + H2O <=> L-Cysteine + Glycine (R00899, EC 3.4.11.1, 3.4.11.2). Catalysed by leucyl aminopeptidase: PYS65_26545; aminopeptidase N: pepN (PYS65_24055), pepN (PYS65_24110), pepN (PYS65_27345).
- Glutathione + L-Amino acid => (5-L-Glutamyl)-L-amino acid + Cys-Gly. Glutathione + L-Amino acid <=> Cys-Gly + (5-L-Glutamyl)-L-amino acid (R01262, EC 2.3.2.2). Catalysed by gamma-glutamyltranspeptidase / glutathione hydrolase: ggt.
- R-S-Glutathione => R-S-Cysteinylglycine + L-Glutamate. R-S-Glutathione + H2O <=> R-S-Cysteinylglycine + L-Glutamate (R03916, EC 2.3.2.2). Catalysed by gamma-glutamyltranspeptidase / glutathione hydrolase: ggt.
- R-S-Cysteinylglycine => S-Substituted L-cysteine + Glycine. R-S-Cysteinylglycine + H2O <=> S-Substituted L-cysteine + Glycine (R04951, EC 3.4.11.1, 3.4.11.2). Catalysed by leucyl aminopeptidase: PYS65_26545; aminopeptidase N: pepN.
- NADP+ => NADPH. Isocitrate + NADP+ <=> 2-Oxoglutarate + CO2 + NADPH + H+ (R00267, EC 1.1.1.42). Catalysed by isocitrate dehydrogenase: PYS65_03490.
- NADP+ => NADPH. 6-Phospho-D-gluconate + NADP+ <=> D-Ribulose 5-phosphate + CO2 + NADPH + H+ (R01528, EC 1.1.1.44). Catalysed by 6-phosphogluconate dehydrogenase: gndA (PYS65_02805), gnd (PYS65_04175), gnd (PYS65_18100).
